MapMan bin: Protein modification > glycosylation > N-linked glycosylation > oligosaccharyl transferase (OST) complex > component HAP6
Species: Physcomitrium patens
Database: MapMan bin assignment (PLAZA 5.0)
Identifier: 18.1.1.5.6
Parent bin: Protein modification > glycosylation > N-linked glycosylation > oligosaccharyl transferase (OST) complex

Genes assigned to this bin (1):
- LOC112285136 (dolichyl-diphosphooligosaccharide--protein glycosyltransferase subunit 2)
